L-proline biosynthesis in Parafannyhessea umbonata

Class: Amino-acid biosynthesis. Proteins placed by automatic annotation (unreviewed entries).

Sub-pathway: L-glutamate 5-semialdehyde from L-glutamate
Step 1 of 2: glutamate 5-kinase (EC 2.7.2.11). Genes: proB (SAMN04487824_11138, A0A1G6L2K1)
  L-glutamate + ATP = L-glutamyl 5-phosphate + ADP [RHEA:14877]
Step 2 of 2: glutamate-5-semialdehyde dehydrogenase (EC 1.2.1.41). Genes: proA (SAMN04487824_10684, A0A1G6K3P7)
  L-glutamate 5-semialdehyde + phosphate + NADP(+) = L-glutamyl 5-phosphate + NADPH + H(+) [RHEA:19541]

Sub-pathway: L-proline from L-glutamate 5-semialdehyde
Step 1 of 1: pyrroline-5-carboxylate reductase (EC 1.5.1.2). Genes: proC (SAMN04487824_10115, A0A1G6HMR8)
  L-proline + NADP(+) = (S)-1-pyrroline-5-carboxylate + NADPH + 2 H(+) [RHEA:14109]
  L-proline + NAD(+) = (S)-1-pyrroline-5-carboxylate + NADH + 2 H(+) [RHEA:14105]
